UDP-alpha-D-xylose biosynthesis in Bacteriovorax stolpii

Class: Nucleotide-sugar biosynthesis. Proteins placed by automatic annotation (unreviewed entries).

Other members. Genes: C0V70_11555 (A0A2K9NXI8)
